# Solute transport > carrier-mediated transport > CPA superfamily > CPA-1 family > proton:lithium/sodium cation antiporter (SOS1)

Organism: Cucumis sativus
Source: MapMan bin assignment (MapMan store resource 536)

Genes assigned to this bin (1):
- csav3_5g017250

Identifier: 24.2.8.1.2
Parent bin: Solute transport > carrier-mediated transport > CPA superfamily > CPA-1 family
